One subsystem of Gut microbiome atlas model msp_1508, a genome-scale metabolic model of unclassified Ruminococcaceae (metagenomic species pangenome msp_1508): 4 reactions.
The model file names no subsystems; reactions are grouped by the subsystem or pathway that their identifiers have in BiGG, VMH, KEGG or MetaCyc, so a group may be only a fragment of its pathway.

1. myo-Inositol 1-phosphate phosphahydrolase, EC 3.1.3.25
   H2O + Inositol 1-phosphate → Phosphate + H+ + L-Inositol  (cytosol)

2. myo-Inositol 4-phosphate phosphahydrolase, EC 3.1.3.25
   H2O + Inositol 4-phosphate → Phosphate + H+ + L-Inositol  (cytosol)

3. 2,4,6/3,5-Pentahydroxycyclohexanone hydro-lyase, EC 4.2.1.44
   2-Inosose → H2O + DKDI  (cytosol)

4. myo-Inositol-hexakisphosphate 3-phosphohydrolase, EC 3.1.3.8, 3.1.3.62
   H2O + Phytate → Phosphate + H+ + Inositol 1,2,4,5,6-pentakisphosphate  (cytosol)

Subsystem: Inositol phosphate metabolism